Glycerol degradation via glycerol kinase pathway in Paenibacillus pini JCM 16418

Class: Polyol metabolism. Proteins placed by automatic annotation (unreviewed entries).

Sub-pathway: sn-glycerol 3-phosphate from glycerol
Step 1 of 1: glycerol kinase (EC 2.7.1.30). Genes: glpK (JCM16418_2075, W7YK19)
  glycerol + ATP = sn-glycerol 3-phosphate + ADP + H(+) [RHEA:21644]

Sub-pathway: glycerone phosphate from sn-glycerol 3-phosphate (anaerobic route)
Step 1 of 1: glycerol-3-phosphate dehydrogenase (EC 1.1.5.3). Genes: JCM16418_2076 (W7Z094)
  a quinone + sn-glycerol 3-phosphate = dihydroxyacetone phosphate + a quinol [RHEA:18977]
